Thiamine metabolism in Clostridium sporogenes PA 3679
Subsystem of AGORA2 Clostridium sporogenes PA 3679, a genome-scale metabolic model of Clostridium sporogenes PA 3679, version 2.01. It holds 14 reactions and 30 genes.

- 5-amino-1-(5-phospho-D-ribosyl)imidazole + Water -> 4-Amino-5-hydroxymethyl-2-methylpyrimidine + glycolaldehyde + 0.5 O2 + hydrogenphosphate in the cytosol. 4-amino-5-hydroxymethyl-2-methylpyrimidine synthetase, encoded by IYC_RS00790.
- 4-Amino-5-hydroxymethyl-2-methylpyrimidine + ATP -> 4-Amino-2-methyl-5-phosphomethylpyrimidine + ADP + proton in the cytosol. hydroxymethylpyrimidine kinase (ATP) (EC 2.7.1.49), encoded by IYC_RS10000 or IYC_RS15895.
- 4-Amino-2-methyl-5-phosphomethylpyrimidine + ATP -> 2-Methyl-4-amino-5-hydroxymethylpyrimidine diphosphate + ADP in the cytosol. phosphomethylpyrimidine kinase (EC 2.7.4.7), encoded by 1075091.3.1916_18.peg or 1075091.3.683_18.peg.
- 2-Methyl-4-amino-5-hydroxymethylpyrimidine diphosphate + 4-Methyl-5-(2-phosphoethyl)-thiazole + proton -> Diphosphate + Thiamin monophosphate in the cytosol. thiamine-phosphate diphosphorylase (EC 2.5.1.3), encoded by IYC_RS15905.
- ATP + Thiamin monophosphate -> ADP + Thiamine diphosphate in the cytosol. thiamine-phosphate kinase (EC 2.7.4.16), no gene assigned.
- 2-Methyl-4-amino-5-hydroxymethylpyrimidine diphosphate + 4-Methyl-5-[2-(phosphonooxy)ethyl]-1,3-thiazole-2-carboxylate + 2 proton <-> Carbon dioxide + Diphosphate + Thiamin monophosphate in the cytosol. Thiamine-phosphate diphosphorylase, encoded by 1075091.3.2435_5.peg or 1075091.3.681_5.peg.
- 5-amino-1-(5-phospho-D-ribosyl)imidazole + Water + Nicotinamide adenine dinucleotide -> 4-Amino-2-methyl-5-phosphomethylpyrimidine + 2 Formate + 3 proton + Nicotinamide adenine dinucleotide - reduced in the cytosol. 4-amino-2-methyl-5-phosphomethylpyrimidine synthetase, no gene assigned.
- 5-amino-1-(5-phospho-D-ribosyl)imidazole + S-Adenosyl-L-methionine -> 4-Amino-2-methyl-5-phosphomethylpyrimidine + carbon monoxide + 5-Deoxyadenosine + Formate + 2 proton + L-methionine in the cytosol. 4-amino-2-methyl-5-phosphomethylpyrimidine synthetase, encoded by 1075091.3.3870_16.peg.
- 1-deoxy-D-xylulose 5-phosphate + Iminoglycine + Thiocarboxy-[ThiS protein] <-> 2-[(2R,5Z)-2-Carboxy-4-methylthiazol-5(2H)-ylidene]ethyl phosphate + 2 Water + proton + [ThiS protein] in the cytosol. Thiazole synthase, encoded by 1075091.3.2433.peg.
- Water + thiamine(1+) triphosphate(4-) -> proton + hydrogenphosphate + Thiamine diphosphate in the cytosol. Thiamine-Triphosphatase (EC 3.6.1.28), encoded by hisE [WP_003491226.1].
- ATP + L-cysteine + 1-deoxy-D-xylulose 5-phosphate + L-tyrosine -> 4-Hydroxy-benzyl alcohol + 4-Methyl-5-(2-phosphoethyl)-thiazole + L-alanine + AMP + Carbon dioxide + Water + proton + Diphosphate in the cytosol. thiazole phosphate synthesis, encoded by IYC_RS07620 and unknown genes and (IYC_RS04165 or CLSPO_RS17830 [WP_003494822.1] or IYC_RS08850 or IYC_RS05445 or CLSPO_RS19150 [WP_003495574.1] or IYC_RS17225 or WP_003490305.1 or IYC_RS03560) and IYC_RS07625.
- ATP + Thiamin -> AMP + proton + Thiamine diphosphate in the cytosol. Thiamin Pyrophosphokinase (Ec 2.7.6.2), encoded by IYC_RS08955.
- Water + Thiamin -> 4-Amino-5-hydroxymethyl-2-methylpyrimidine + 4-Methyl-5-(2-hydroxyethyl)-thiazole + proton in the cytosol. thiaminase (EC 3.5.99.2), encoded by IYC_RS06035 or IYC_RS02400 or nagB [WP_003494574.1] or WP_003496018.1.
- 4-Methyl-5-(2-hydroxyethyl)-thiazole + ATP -> 4-Methyl-5-(2-phosphoethyl)-thiazole + ADP + proton in the cytosol. hydroxyethylthiazole kinase (EC 2.7.1.50), encoded by IYC_RS01125 or WP_032884321.1 or thiM [WP_003490796.1] or IYC_RS15900.

Genes: IYC_RS00790, 1075091.3.3870_16.peg, 1075091.3.2433.peg, IYC_RS01125, WP_032884321.1, thiM, IYC_RS15900, IYC_RS10000, IYC_RS15895, 1075091.3.1916_18.peg, 1075091.3.683_18.peg, hisE, IYC_RS07620, IYC_RS04165, CLSPO_RS17830, IYC_RS08850, IYC_RS05445, CLSPO_RS19150, IYC_RS17225, WP_003490305.1, IYC_RS03560, IYC_RS07625, IYC_RS08955, IYC_RS06035, IYC_RS02400, nagB, WP_003496018.1, IYC_RS15905, 1075091.3.2435_5.peg, 1075091.3.681_5.peg